ZNF804B
Organism: Homo sapiens
Evidence: text mining, prediction, high-throughput screens or automatic expansion of pathway diagrams; not curated as such by hand
Identifier: A4D1E1
Protein name: Zinc finger protein 804B

Text-mined or predicted regulation:
Transcription factors without a cited paper, each regulates transcription of ZNF804B: CEBPA, EGR1, ESR1, FOXA1, GATA3, PRDM14, RUNX1, STAT1, TFAP2C [PAZAR, DoRothEA confidence D]